D-alanine biosynthesis in Spirosoma pollinicola

Class: Amino-acid biosynthesis. Proteins placed by automatic annotation (unreviewed entries).

Sub-pathway: D-alanine from L-alanine
Step 1 of 1: alanine racemase (EC 5.1.1.1). Genes: CWM47_13415 (A0A2K8YYT3)
  L-alanine = D-alanine [RHEA:20249]
